Siroheme biosynthesis in Hypericibacter adhaerens

Class: Porphyrin-containing compound metabolism. Proteins placed by automatic annotation (unreviewed entries).

Sub-pathway: sirohydrochlorin from precorrin-2
Step 1 of 1: precorrin-2 dehydrogenase (EC 1.3.1.76). Genes: cysG (FRZ61_04320, A0A5J6MUU1)
  precorrin-2 + NAD(+) = sirohydrochlorin + NADH + 2 H(+) [RHEA:15613]

Not placed at a step:
Other members. Genes: FRZ61_37990 (A0A5J6N5L9)
